# Achn065561 targets (part 2 of 3)

Organism: Actinidia chinensis
Source: PlantRegMap
Method: promoter scan with the factor's binding motif, no further support

Genes with the motif in their promoter, continued:
Achn243101, Achn224501, Achn218301, Achn200951, Achn384381, Achn362751, Achn130141, Achn070851, Achn341641, Achn365201, Achn032191, Achn147691, Achn003371, Achn274331, Achn293531, Achn152891, Achn295211, Achn284181, Achn037661, Achn272561, Achn304971, Achn036951, Achn141091, Achn152361, Achn243271,
Achn336971, Achn004601, Achn038491, Achn086661, Achn101231, Achn377731, Achn139901, Achn349151, Achn110741, Achn009881, Achn138611, Achn261541, Achn304331, Achn253081, Achn054721, Achn152721, Achn366151, Achn298521, Achn333411, Achn116551, Achn214181, Achn294601, Achn375101, Achn333651, Achn305771,
Achn165921, Achn358721, Achn266081, Achn018091, Achn126171, Achn116831, Achn073531, Achn007181, Achn091651, Achn212291, Achn229001, Achn389851, Achn260481, Achn302111, Achn064581, Achn092711, Achn273951, Achn211861, Achn377791, Achn009501, Achn073921, Achn306931, Achn317701, Achn198771, Achn044131,
Achn137921, Achn103351, Achn079221, Achn025181, Achn074661, Achn202641, Achn037461, Achn319391, Achn331071, Achn356941, Achn157811, Achn381541, Achn078041, Achn075761, Achn012411, Achn112951, Achn083951, Achn213121, Achn243301, Achn182261, Achn263651, Achn226771, Achn250141, Achn034131, Achn283231,
Achn019771, Achn017621, Achn179091, Achn266641, Achn313691, Achn326191, Achn094771, Achn191921, Achn360841, Achn315321, Achn157631, Achn358351, Achn018311, Achn073341, Achn340201, Achn209211, Achn054981, Achn077711, Achn120031, Achn318081, Achn338831, Achn024411, Achn064551, Achn193341, Achn089201,
Achn146191, Achn300311, Achn333071, Achn087141, Achn382511, Achn176751, Achn288291, Achn068411, Achn055751, Achn124211, Achn331641, Achn346771, Achn356951, Achn106371, Achn289171, Achn031521, Achn189241, Achn058211, Achn041981, Achn288121, Achn109461, Achn332031, Achn327881, Achn087131, Achn168021,
Achn387771, Achn152551, Achn272611, Achn206381, Achn116761, Achn193241, Achn267051, Achn296581, Achn179431, Achn345711, Achn007681, Achn001031, Achn254381, Achn133891, Achn095101, Achn073021, Achn341841, Achn311591, Achn094571, Achn122671, Achn047581, Achn151961, Achn133541, Achn248511, Achn043361,
Achn163621, Achn355031, Achn314891, Achn069341, Achn311281, Achn060741, Achn388091, Achn000961, Achn182841, Achn321221, Achn382831, Achn056051, Achn319041, Achn300851, Achn107881, Achn011441, Achn145031, Achn025571, Achn312481, Achn176261, Achn123781, Achn042351, Achn221411, Achn035771, Achn332971,
Achn044321, Achn153581, Achn336551, Achn108801, Achn335301, Achn046851, Achn143111, Achn284131, Achn000591, Achn341471, Achn109111, Achn048941, Achn381221, Achn190841, Achn108331, Achn257501, Achn380891, Achn033401, Achn173651, Achn343071, Achn165731, Achn109981, Achn224661, Achn047211, Achn286661,
Achn330891, Achn323531, Achn126351, Achn329321, Achn089631, Achn103871, Achn101791, Achn329491, Achn094311, Achn354371, Achn123231, Achn345841, Achn119791, Achn046541, Achn364021, Achn211131, Achn303801, Achn378691, Achn226491, Achn053271, Achn324221, Achn196211, Achn015641, Achn079231, Achn035781,
Achn384411, Achn063961, Achn339341, Achn338601, Achn138421, Achn340641, Achn140391, Achn308881, Achn007201, Achn203041, Achn159951, Achn008981, Achn267981, Achn230441, Achn255631, Achn129741, Achn173321, Achn097281, Achn169301, Achn009931, Achn260631, Achn117661, Achn088451, Achn049311, Achn067931,
Achn154031, Achn295861, Achn240051, Achn322201, Achn381691, Achn314001, Achn164581, Achn371651, Achn091741, Achn012851, Achn328321, Achn228221, Achn165161, Achn257171, Achn232811, Achn014221, Achn298721, Achn101031, Achn201151, Achn017221, Achn292561, Achn026841, Achn012221, Achn259641, Achn229891,
Achn128121, Achn247361, Achn254171, Achn257011, Achn289481, Achn385541, Achn138921, Achn330771, Achn301891, Achn141311, Achn290821, Achn301271, Achn211851, Achn331341, Achn068161, Achn162441, Achn070901, Achn171771, Achn053501, Achn370181, Achn264941, Achn270691, Achn365181, Achn235541, Achn024051,
Achn201251, Achn374541, Achn099841, Achn247381, Achn166901, Achn278101, Achn176251, Achn121301, Achn100321, Achn040371, Achn092341, Achn106191, Achn376791, Achn211901, Achn183061, Achn044351, Achn281441, Achn329041, Achn312901, Achn353471, Achn268831, Achn060251, Achn201611, Achn242721, Achn187401,
Achn236931, Achn313601, Achn303241, Achn213831, Achn025921, Achn355531, Achn215911, Achn278201, Achn307161, Achn268931, Achn182451, Achn114021, Achn338981, Achn081561, Achn236521, Achn194591, Achn173081, Achn298871, Achn379631, Achn191761, Achn109911, Achn354901, Achn306921, Achn360211, Achn283521,
Achn094411, Achn147311, Achn125751, Achn323511, Achn313181, Achn054481, Achn303161, Achn162891, Achn159251, Achn340161, Achn031581, Achn215231, Achn167141, Achn141621, Achn162011, Achn297881, Achn353681, Achn154571, Achn280331, Achn130661, Achn042581, Achn151581, Achn109541, Achn225121, Achn335541,
Achn207151, Achn268761, Achn016211, Achn136001, Achn291651, Achn276841, Achn005291, Achn133601, Achn348681, Achn261191, Achn385891, Achn387691, Achn335741, Achn113371, Achn127171, Achn309751, Achn347891, Achn338751, Achn218081, Achn362521, Achn039681, Achn340551, Achn327821, Achn079491, Achn141881,
Achn022581, Achn332661, Achn127031, Achn199361, Achn169821, Achn152221, Achn233021, Achn227891, Achn168071, Achn316421, Achn183551, Achn136261, Achn245741, Achn347831, Achn157001, Achn188831, Achn337751, Achn038841, Achn359731, Achn224181, Achn313081, Achn291211, Achn358341, Achn156851, Achn100111,
Achn214601, Achn319541, Achn264561, Achn217311, Achn003971, Achn315001, Achn254921, Achn171671, Achn328151, Achn379301, Achn287801, Achn349901, Achn214021, Achn269941, Achn299131, Achn318451, Achn139221, Achn084611, Achn015411, Achn045221, Achn104261, Achn056661, Achn095531, Achn133581, Achn073681,
Achn036371, Achn337121, Achn323231, Achn066361, Achn319631, Achn174031, Achn302521, Achn111401, Achn134511, Achn271471, Achn196451, Achn154321, Achn326261, Achn143961, Achn175501, Achn318251, Achn164391, Achn346181, Achn316141, Achn298571, Achn105391, Achn124851, Achn076541, Achn004801, Achn091441,
Achn092421, Achn014331, Achn055771, Achn291121, Achn149941, Achn293881, Achn295361, Achn358131, Achn039291, Achn297291, Achn143471, Achn246911, Achn390611, Achn053771, Achn320571, Achn159051, Achn107831, Achn380781, Achn239191, Achn274161, Achn216931, Achn248791, Achn108201, Achn021951, Achn351191,
Achn247841, Achn161021, Achn009841, Achn175481, Achn303221, Achn056801, Achn026521, Achn002021, Achn167951, Achn001801, Achn060441, Achn357081, Achn169481, Achn375561, Achn135241, Achn380701, Achn342771, Achn153781, Achn326211, Achn190131, Achn324521, Achn098241, Achn217841, Achn267251, Achn371621,
Achn244071, Achn018851, Achn356421, Achn260021, Achn273091, Achn106331, Achn294691, Achn360321, Achn186561, Achn363991, Achn010991, Achn050731, Achn164751, Achn165231, Achn318491, Achn015601, Achn370981, Achn158251, Achn056611, Achn380101, Achn317951, Achn238821, Achn330811, Achn327571, Achn160461,
Achn376931, Achn053321, Achn224331, Achn314071, Achn239021, Achn052711, Achn166671, Achn259691, Achn044791, Achn175681, Achn215221, Achn049911, Achn309191, Achn384351, Achn104141, Achn051571, Achn275091, Achn204761, Achn276531, Achn115471, Achn243071, Achn063491, Achn103921, Achn171081, Achn174701,
Achn386391, Achn157161, Achn329701, Achn354361, Achn113401, Achn077571, Achn363411, Achn162461, Achn020731, Achn176561, Achn368611, Achn234831, Achn149801, Achn213241, Achn214641, Achn069401, Achn283441, Achn055171, Achn082371, Achn379601, Achn089641, Achn341461, Achn282031, Achn046211, Achn204681,
Achn299911, Achn005951, Achn006331, Achn243331, Achn051721, Achn100661, Achn234451, Achn187631, Achn055271, Achn258671, Achn241531, Achn008191, Achn332721, Achn036341, Achn139121, Achn172051, Achn005321, Achn093111, Achn263861, Achn311741, Achn312851, Achn157661, Achn141231, Achn276021, Achn093331,
Achn073291, Achn154041, Achn238181, Achn321331, Achn222001, Achn213021, Achn069091, Achn302451, Achn317821, Achn073011, Achn194641, Achn292251, Achn246471, Achn090311, Achn381501, Achn361111, Achn342971, Achn234771, Achn305161, Achn017411, Achn037071, Achn068621, Achn107801, Achn078521, Achn129971,
Achn101681, Achn314491, Achn183281, Achn036181, Achn171301, Achn024231, Achn142001, Achn214611, Achn241271, Achn111741, Achn111301, Achn030541, Achn114281, Achn330911, Achn361661, Achn384171, Achn097171, Achn093001, Achn246791, Achn085421, Achn048201, Achn299001, Achn098491, Achn269421, Achn140621,
Achn049551, Achn288191, Achn103091, Achn251221, Achn034501, Achn358861, Achn249591, Achn383451, Achn333241, Achn179761, Achn141321, Achn252141, Achn182641, Achn361351, Achn269401, Achn342101, Achn349261, Achn151511, Achn261381, Achn103201, Achn054551, Achn230621, Achn063211, Achn248851, Achn299351,
Achn035501, Achn277691, Achn321771, Achn122361, Achn358591, Achn015471, Achn341101, Achn215701, Achn109031, Achn385651, Achn111081, Achn368341, Achn048071, Achn048601, Achn152461, Achn259201, Achn174691, Achn100341, Achn134831, Achn340291, Achn131271, Achn137131, Achn386771, Achn360861, Achn050121,
Achn234551, Achn191741, Achn303991, Achn262111, Achn305151, Achn096361, Achn264961, Achn199831, Achn167541, Achn108421, Achn299671, Achn345741, Achn086291, Achn268551, Achn279341, Achn066901, Achn332271, Achn334961, Achn282061, Achn391191, Achn264951, Achn250501, Achn196661, Achn271781, Achn185371,
Achn363131, Achn286611, Achn043531, Achn223131, Achn272991, Achn344781, Achn099061, Achn362251, Achn386441, Achn276071, Achn262201, Achn230831, Achn017921, Achn022291, Achn021571, Achn328481, Achn223541, Achn292181, Achn224141, Achn310401, Achn312581, Achn080321, Achn140221, Achn072151, Achn070981,
Achn186661, Achn031981, Achn263431, Achn283721, Achn217651, Achn195601, Achn209271, Achn128101, Achn116441, Achn132051, Achn141441, Achn334871, Achn360711, Achn352021, Achn267751, Achn353101, Achn102591, Achn303571, Achn269181, Achn197191, Achn234961, Achn295071, Achn248241, Achn243051, Achn259341,
Achn098421, Achn265501, Achn273431, Achn037541, Achn226881, Achn040541, Achn244111, Achn081161, Achn261451, Achn309261, Achn143461, Achn082691, Achn107391, Achn382961, Achn229951, Achn317561, Achn059011, Achn363391, Achn375291, Achn053821, Achn244371, Achn369191, Achn052631, Achn054521, Achn063181,
Achn279091, Achn141741, Achn185841, Achn083461, Achn371761, Achn354181, Achn320801, Achn249781, Achn344671, Achn228881, Achn151441, Achn195871, Achn331611, Achn295311, Achn064761, Achn032101, Achn068721, Achn132351, Achn238281, Achn267281, Achn219901, Achn193631, Achn318331, Achn041411, Achn146291,
Achn067591, Achn034411, Achn155371, Achn199421, Achn243361, Achn245261, Achn287811, Achn076591, Achn267471, Achn219761, Achn176941, Achn223551, Achn289211, Achn380061, Achn365821, Achn047481, Achn214421, Achn011511, Achn154291, Achn259161, Achn209671, Achn236271, Achn103721, Achn192981, Achn138541,
Achn165101, Achn277411, Achn263421, Achn270721, Achn344801, Achn335551, Achn000171, Achn335311, Achn343321, Achn379501, Achn349281, Achn383091, Achn263701, Achn065241, Achn247981, Achn159281, Achn184751, Achn348381, Achn000121, Achn282831, Achn024461, Achn291911, Achn156311, Achn038921, Achn023491,
Achn265791, Achn117541, Achn330241, Achn155871, Achn056021, Achn103731, Achn083701, Achn385581, Achn251841, Achn010371, Achn340951, Achn306061, Achn047441, Achn149781, Achn142301, Achn042841, Achn282851, Achn248831, Achn037141, Achn318571, Achn230481, Achn161331, Achn325851, Achn361691, Achn014081,
Achn255551, Achn100501, Achn113541, Achn340701, Achn369601, Achn118991, Achn171481, Achn279551, Achn258371, Achn338621, Achn057591, Achn290511, Achn022771, Achn038701, Achn220021, Achn346321, Achn320631, Achn341301, Achn212151, Achn190501, Achn230231, Achn256061, Achn139531, Achn161971, Achn158821,
Achn335601, Achn272701, Achn309821, Achn166091, Achn055481, Achn028341, Achn066031, Achn040931, Achn389691, Achn329641, Achn010461, Achn007731, Achn197361, Achn336911, Achn201371, Achn167891, Achn038821, Achn261941, Achn068231, Achn231611, Achn369351, Achn306311, Achn030911, Achn149081, Achn038971,
Achn305241, Achn296801, Achn097581, Achn119921, Achn085251, Achn120671, Achn330551, Achn089691, Achn297611, Achn105551, Achn127501, Achn085061, Achn052421, Achn193951, Achn097871, Achn262121, Achn205431, Achn363551, Achn120981, Achn371801, Achn055501, Achn163271, Achn226511, Achn271891, Achn361181,
Achn047231, Achn307891, Achn004101, Achn045341, Achn129321, Achn191561, Achn001351, Achn386381, Achn116101, Achn148791, Achn282701, Achn042311, Achn228591, Achn097251, Achn386731, Achn006451, Achn386251, Achn283261, Achn336211, Achn162401, Achn100041, Achn298661, Achn317341, Achn066571, Achn304211,
Achn293151, Achn337801, Achn188981, Achn338691, Achn067121, Achn329341, Achn379681, Achn350841, Achn288471, Achn232351, Achn004021, Achn098711, Achn222641, Achn343141, Achn098461, Achn067251, Achn268091, Achn107981, Achn098591, Achn146901, Achn003821, Achn059261, Achn055291, Achn091771, Achn114381,
Achn178831, Achn336671, Achn005121, Achn297901, Achn305531, Achn310971, Achn108861, Achn080691, Achn257051, Achn031791, Achn323851, Achn303511, Achn240631, Achn096661, Achn138871, Achn029431, Achn353431, Achn124411, Achn199051, Achn140211, Achn237651, Achn351321, Achn262991, Achn186421, Achn003991,
Achn359541, Achn386051, Achn372351, Achn207171, Achn387251, Achn272071, Achn100171, Achn043811, Achn254781, Achn349771, Achn057191, Achn362291, Achn188561, Achn044761, Achn242991, Achn328341, Achn155431, Achn203221, Achn327141, Achn231451, Achn177681, Achn342861, Achn148941, Achn067891, Achn302131,
Achn303741, Achn059941, Achn188171, Achn230701, Achn028841, Achn055571, Achn304281, Achn184481, Achn015031, Achn156841, Achn018561, Achn336791, Achn238951, Achn315841, Achn297491, Achn236771, Achn208281, Achn093421, Achn287261, Achn109281, Achn173051, Achn298341, Achn088121, Achn159541, Achn324481,
Achn108451, Achn353991, Achn148201, Achn070421, Achn312141, Achn319471, Achn381031, Achn038271, Achn347691, Achn078161, Achn133961, Achn340491, Achn112781, Achn271381, Achn231471, Achn009371, Achn114171, Achn140001, Achn077091, Achn360001, Achn335441, Achn162331, Achn157321, Achn373101, Achn345041,
Achn267331, Achn044341, Achn201121, Achn260451, Achn317181, Achn249081, Achn124061, Achn177601, Achn369131, Achn085341, Achn356201, Achn242931, Achn016831, Achn215621, Achn260831, Achn149821, Achn200981, Achn175181, Achn110411, Achn013811, Achn181661, Achn183341, Achn031811, Achn153931, Achn289381,
Achn286331, Achn369331, Achn256991, Achn156721, Achn048261, Achn208791, Achn028991, Achn125341, Achn046201, Achn183801, Achn193451, Achn364491, Achn288111, Achn190781, Achn141061, Achn238841, Achn085211, Achn115131, Achn203421, Achn250941, Achn246051, Achn066771, Achn232821, Achn196911, Achn159481,
Achn304111, Achn235281, Achn166551, Achn249231, Achn184331, Achn385261, Achn208311, Achn166961, Achn203471, Achn355401, Achn127831, Achn325801, Achn056551, Achn028751, Achn294851, Achn333551, Achn152491, Achn204461, Achn312401, Achn357681, Achn142231, Achn208661, Achn294951, Achn290191, Achn376001,
Achn166111, Achn023021, Achn027391, Achn390081, Achn338931, Achn007721, Achn332391, Achn348181, Achn080651, Achn364951, Achn138691, Achn050451, Achn337761, Achn062091, Achn368731, Achn251641, Achn020681, Achn133551, Achn253281, Achn317831, Achn122031, Achn105141, Achn376521, Achn340961, Achn155881,
Achn356411, Achn071821, Achn153971, Achn234711, Achn144261, Achn242011, Achn313051, Achn331231, Achn041001, Achn290461, Achn211251, Achn051291, Achn049461, Achn289741, Achn336131, Achn019031, Achn264871, Achn098171, Achn363341, Achn219601, Achn105761, Achn166411, Achn204321, Achn313791, Achn362881,
Achn361541, Achn103371, Achn340681, Achn253371, Achn240481, Achn387291, Achn158731, Achn191441, Achn045591, Achn002441, Achn094361, Achn267201, Achn047101, Achn006701, Achn120171, Achn082431, Achn386831, Achn237351, Achn157521, Achn129451, Achn342921, Achn238461, Achn085171, Achn065031, Achn366371,
Achn346921, Achn070071, Achn267091, Achn207971, Achn176601, Achn320911, Achn188941, Achn298061, Achn135971, Achn018631, Achn100331, Achn307301, Achn193661, Achn134871, Achn062411, Achn353491, Achn315921, Achn302561, Achn180571, Achn347751, Achn348751, Achn290791, Achn187311, Achn047461, Achn037201,
Achn033101, Achn004231, Achn311861, Achn160181, Achn147561, Achn280661, Achn036831, Achn224891, Achn329811, Achn237071, Achn078621, Achn015551, Achn323871, Achn166951, Achn263871, Achn094631, Achn371071, Achn031881, Achn000651, Achn035681, Achn180531, Achn132801, Achn355821, Achn359881, Achn375361,
Achn165531, Achn095551, Achn209951, Achn320361, Achn185741, Achn270451, Achn030051, Achn200311, Achn077931, Achn279811, Achn059651, Achn067151, Achn254701, Achn296821, Achn303041, Achn225051, Achn378891, Achn104551, Achn316311, Achn184691, Achn244971, Achn339431, Achn072891, Achn185281, Achn065931,
Achn052091, Achn296641, Achn329711, Achn383281, Achn256071, Achn038151, Achn018991, Achn242481, Achn125621, Achn027251, Achn235071, Achn184111, Achn375731, Achn363641, Achn336721, Achn018581, Achn080131, Achn245271, Achn037671, Achn050671, Achn100031, Achn365801, Achn132691, Achn292041, Achn225971,
Achn158191, Achn058011, Achn300611, Achn070451, Achn023761, Achn137241, Achn179161, Achn319531, Achn017511, Achn304451, Achn112601, Achn304221, Achn000551, Achn137251, Achn067481, Achn286491, Achn225271, Achn350961, Achn243411, Achn060151, Achn062011, Achn323781, Achn057291, Achn035831, Achn345991,
Achn220631, Achn152201, Achn261931, Achn330501, Achn050411, Achn205811, Achn288021, Achn231431, Achn004321, Achn380921, Achn247951, Achn345491, Achn005981, Achn139041, Achn111861, Achn177471, Achn055151, Achn016631, Achn337541, Achn257131, Achn331781, Achn022491, Achn206851, Achn013201, Achn314151,
Achn034991, Achn016221, Achn111311, Achn175381, Achn373881, Achn058951, Achn243431, Achn116631, Achn180441, Achn387331, Achn049041, Achn090411, Achn223561, Achn276971, Achn160341, Achn378371, Achn037981, Achn297121, Achn225331, Achn262671, Achn039101, Achn158831, Achn186411, Achn357721, Achn026491,
Achn322441, Achn147271, Achn341381, Achn231921, Achn087721, Achn118391, Achn322991, Achn321051, Achn026681, Achn047871, Achn283791, Achn107631, Achn005551, Achn317421, Achn255051, Achn221661, Achn050341, Achn133781, Achn367041, Achn125761, Achn091311, Achn122621, Achn372341, Achn222581, Achn305431,
Achn220451, Achn261911, Achn175821, Achn357021, Achn286321, Achn110251, Achn142451, Achn273311, Achn387951, Achn179701, Achn321251, Achn109721, Achn095251, Achn110591, Achn044861, Achn170291, Achn260601, Achn322731, Achn032691, Achn327061, Achn330471, Achn113921, Achn080781, Achn131691, Achn123491,
Achn131771, Achn249861, Achn309941, Achn244451, Achn216771, Achn004331, Achn027591, Achn366091, Achn134431, Achn329311, Achn155361, Achn077351, Achn359761, Achn188231, Achn309681, Achn014581, Achn299311, Achn382001, Achn123311, Achn309511, Achn240171, Achn027151, Achn363561, Achn103401, Achn288721,
Achn109471, Achn390931, Achn307351, Achn316961, Achn290141, Achn012711, Achn335781, Achn146581, Achn287631, Achn202951, Achn382131, Achn302341, Achn303721, Achn369101, Achn175361, Achn266171, Achn313591, Achn208411, Achn212951, Achn021241, Achn036681, Achn048551, Achn056671, Achn249501, Achn165981,
Achn209401, Achn136821, Achn333711, Achn300891, Achn244331, Achn105881, Achn313011, Achn155671, Achn181061, Achn235931, Achn139371, Achn151331, Achn250921, Achn113481, Achn385741, Achn160071, Achn090751, Achn313521, Achn281091, Achn177281, Achn044801, Achn111801, Achn269561, Achn141801, Achn347401,
Achn283831, Achn078581, Achn236421, Achn126551, Achn175131, Achn034661, Achn016871, Achn179801, Achn100511, Achn276361, Achn346651, Achn191601, Achn207591, Achn379941, Achn228651, Achn347741, Achn161491, Achn066541, Achn286941, Achn118741, Achn212601, Achn118411, Achn320501, Achn166381, Achn087481,
Achn083711, Achn187621, Achn205211, Achn305011, Achn004721, Achn209441, Achn355361, Achn123591, Achn089421, Achn294091, Achn375121, Achn262181, Achn296211, Achn350431, Achn378301, Achn264361, Achn056721, Achn084031, Achn269461, Achn193031, Achn210671, Achn110611, Achn315491, Achn302061, Achn038711,
Achn222051, Achn381551, Achn032811, Achn341311, Achn208011, Achn387361, Achn212431, Achn124051, Achn052661, Achn131931, Achn016081, Achn374411, Achn200151, Achn122831, Achn066471, Achn219161, Achn119541, Achn331961, Achn174091, Achn198061, Achn274541, Achn009911, Achn111011, Achn325241, Achn211471,
Achn186131, Achn045651, Achn096741, Achn251711, Achn009991, Achn130221, Achn216561, Achn014431, Achn076491, Achn379561, Achn069421, Achn360751, Achn047681, Achn186781, Achn076991, Achn003621, Achn279321, Achn068911, Achn222851, Achn333571, Achn338731, Achn174291, Achn244561, Achn085731, Achn292331,
Achn167161, Achn287941, Achn319351, Achn045121, Achn352621, Achn363331, Achn060811, Achn295011, Achn322831, Achn101141, Achn022801, Achn229841, Achn080581, Achn193081, Achn177611, Achn246191, Achn290471, Achn045411, Achn378121, Achn091201, Achn195501, Achn141391, Achn252881, Achn229441, Achn372471,
Achn008561, Achn100841, Achn334991, Achn205661, Achn198051, Achn183431, Achn026461, Achn377671, Achn332351, Achn129831, Achn299881, Achn356381, Achn050581, Achn032821, Achn142691, Achn192421, Achn162831, Achn241791, Achn071501, Achn367611, Achn274841, Achn362481, Achn097031, Achn041831, Achn010871,
Achn295681, Achn232651, Achn232241, Achn032031, Achn059541, Achn061711, Achn328091, Achn062821, Achn038901, Achn103111, Achn027041, Achn142061, Achn151771, Achn207061, Achn142261, Achn345251, Achn314931, Achn019001, Achn159021, Achn106921, Achn359631, Achn020751, Achn303171, Achn046521, Achn102901,
Achn305881, Achn033541, Achn365061, Achn247531, Achn240391, Achn298711, Achn274121, Achn069801, Achn004061, Achn167811, Achn349721, Achn102821, Achn133361, Achn206631, Achn272291, Achn172821, Achn339471, Achn064611, Achn249251, Achn001241, Achn292891, Achn043281, Achn229411, Achn155661, Achn027091,
Achn216221, Achn041571, Achn068131, Achn177771, Achn337711, Achn185141, Achn353691, Achn256931, Achn053941, Achn197641, Achn185951, Achn105061, Achn290811, Achn036961, Achn259191, Achn236681, Achn083511, Achn189291, Achn348811, Achn293411, Achn354351, Achn089961, Achn083991, Achn218231, Achn102161,
Achn068731, Achn028531, Achn279601, Achn009211, Achn223521, Achn357851, Achn163481, Achn115521, Achn323371, Achn308951, Achn270551, Achn299961, Achn096211, Achn340061, Achn098061, Achn214031, Achn104421, Achn158211, Achn184651, Achn361271, Achn029241, Achn180751, Achn273371, Achn335271, Achn230351,
Achn375511, Achn016741, Achn346141, Achn330411, Achn226891, Achn219151, Achn147151, Achn077681, Achn072421, Achn325401, Achn034261, Achn266841, Achn216951, Achn129721, Achn133341, Achn120301, Achn015801, Achn154131, Achn365041, Achn135701, Achn140931, Achn348101, Achn146041, Achn025081, Achn209701,
Achn373541, Achn012321, Achn239401, Achn218071, Achn181781, Achn048101, Achn380221, Achn363981, Achn315691, Achn231061, Achn121381, Achn153281, Achn075631, Achn281551, Achn062591, Achn158371, Achn233261, Achn300551, Achn010341, Achn126711, Achn360191, Achn277521, Achn037861, Achn243001, Achn040631,
Achn013181, Achn252571, Achn145451, Achn189901, Achn298821, Achn265341, Achn270731, Achn356751, Achn261551, Achn249181, Achn282221, Achn125811, Achn188631, Achn003531, Achn017431, Achn075831, Achn154641, Achn057691, Achn167331, Achn366401, Achn010351, Achn125301, Achn221831, Achn215831, Achn299401,
Achn135021, Achn178591, Achn249541, Achn308851, Achn128071, Achn283501, Achn331031, Achn308041, Achn354701, Achn113711, Achn068981, Achn007281, Achn128401, Achn293261, Achn134881, Achn375301, Achn384101, Achn262851, Achn221951, Achn309291, Achn199621, Achn327241, Achn337771, Achn132061, Achn333671,
Achn061611, Achn313191, Achn215551, Achn062891, Achn210891, Achn239961, Achn153891, Achn081891, Achn062201, Achn084421, Achn376081, Achn338151, Achn145671, Achn116681, Achn169721, Achn321111, Achn185121, Achn170601, Achn043451, Achn004051, Achn110471, Achn053831, Achn155541, Achn274501, Achn220751,
Achn179341, Achn133841, Achn258511, Achn191131, Achn348961, Achn193851, Achn026241, Achn329361, Achn016541, Achn253951, Achn075231, Achn064011, Achn137651, Achn106771, Achn184321, Achn374601, Achn014481, Achn299361, Achn034571, Achn053331, Achn363651, Achn283611, Achn061171, Achn001951, Achn041341,
Achn087751, Achn113221, Achn344421, Achn350531, Achn159751, Achn180021, Achn088721, Achn318411, Achn334571, Achn050091, Achn080511, Achn227311, Achn339561, Achn016251, Achn151081, Achn055421, Achn206621, Achn377141, Achn316511, Achn052411, Achn348761, Achn043231, Achn285681, Achn155861, Achn357741,
Achn322691, Achn383671, Achn049371, Achn388871, Achn361891, Achn088711, Achn195881, Achn269141, Achn122211, Achn329511, Achn068631, Achn139351, Achn025271, Achn157861, Achn206541, Achn256731, Achn190931, Achn352321, Achn224401, Achn376941, Achn315681, Achn072981, Achn187591, Achn290341, Achn342381,
Achn120861, Achn101591, Achn353801, Achn382901, Achn213161, Achn302851, Achn018651, Achn243861, Achn216991, Achn183651, Achn234051, Achn333941, Achn157911, Achn233731, Achn226471, Achn379481, Achn288921, Achn357781, Achn274381, Achn082191, Achn077601, Achn256791, Achn052481, Achn330091, Achn294811,
Achn305721, Achn123261, Achn049241, Achn125271, Achn350651, Achn294451, Achn094121, Achn250961, Achn332311, Achn183241, Achn060021, Achn240301, Achn139501, Achn328591, Achn038621, Achn336251, Achn172991, Achn201271, Achn048911, Achn268721, Achn261691, Achn314691, Achn122571, Achn180941, Achn234571,
Achn004751, Achn232901, Achn234491, Achn093961, Achn120261, Achn233751, Achn241821, Achn339051, Achn080421, Achn271651, Achn090881, Achn050851, Achn081991, Achn292631, Achn146451, Achn105521, Achn006851, Achn319761, Achn312461, Achn385421, Achn172431, Achn023821, Achn199881, Achn132661, Achn081521,
Achn250391, Achn135551, Achn364041, Achn363501, Achn252231, Achn047891, Achn095231, Achn365101, Achn156581, Achn133211, Achn022311, Achn290951, Achn264461, Achn357331, Achn334971, Achn236091, Achn045741, Achn120121, Achn150321, Achn313511, Achn175661, Achn081251, Achn076441, Achn231591, Achn015711,
Achn052981, Achn269931, Achn202651, Achn161321, Achn080821, Achn097821, Achn286791, Achn220841, Achn170531, Achn310701, Achn205921, Achn298811, Achn313251, Achn184151, Achn294171, Achn079431, Achn389891, Achn212671, Achn062761, Achn214961, Achn297351, Achn329961, Achn191731, Achn011431, Achn048691,
Achn092691, Achn021541, Achn144971, Achn174441, Achn358191, Achn145951, Achn284421, Achn380081, Achn318021, Achn075711, Achn386321, Achn021871, Achn036931, Achn204141, Achn198991, Achn285531, Achn092331, Achn342961, Achn208891, Achn148901, Achn145291, Achn026751, Achn323641, Achn106781, Achn377531,
Achn188021, Achn203141, Achn056641, Achn265581, Achn229011, Achn357871, Achn083421, Achn101881, Achn054451, Achn124281, Achn265331, Achn296481, Achn127671, Achn383181, Achn193751, Achn269131, Achn356851, Achn001211, Achn017791, Achn173021, Achn064511, Achn051371, Achn135561, Achn207841, Achn209591,
Achn343801, Achn117851, Achn135491, Achn208101, Achn086971, Achn175191, Achn174751, Achn293841, Achn103281, Achn287591, Achn344901, Achn003381, Achn075141, Achn091611, Achn306751, Achn362971, Achn086431, Achn262281, Achn243651, Achn242561, Achn308211, Achn302431, Achn212721, Achn301841, Achn345961,
Achn151261, Achn006081, Achn060391, Achn191591, Achn109081, Achn173261, Achn123161, Achn165361, Achn022201, Achn051341, Achn130461, Achn138891, Achn014291, Achn193821, Achn105891, Achn043401, Achn094001, Achn292131, Achn378911, Achn188131, Achn145491, Achn059061, Achn177691, Achn155181, Achn240441,
Achn204641, Achn196491, Achn263711, Achn361591, Achn203111, Achn167681, Achn123791, Achn345091, Achn172621, Achn380831, Achn380541, Achn000431, Achn138621, Achn135181, Achn348561, Achn388981, Achn343711, Achn180321, Achn119441, Achn190231, Achn077581, Achn232381, Achn189711, Achn106641, Achn053611,
Achn170271, Achn086441, Achn207781, Achn200071, Achn370931, Achn328981, Achn167341, Achn153591, Achn062191, Achn246551, Achn111811, Achn325211, Achn197611, Achn183101, Achn132811, Achn375791, Achn014541, Achn233641, Achn366501, Achn249531, Achn121601, Achn222301, Achn045151, Achn072821, Achn090741,
Achn147871, Achn220191, Achn206981, Achn277421, Achn087091, Achn163531, Achn307961, Achn082141, Achn176011, Achn034121, Achn330441, Achn146491, Achn085551, Achn156791, Achn144831, Achn362371, Achn337991, Achn238261, Achn237171, Achn369931, Achn032381, Achn109251, Achn117371, Achn110341, Achn078931
